A KEGG organism pathway
Organism: Biomphalaria glabrata (bloodfluke planorb) (Eukaryotes > Animals > other Protostomes > Mollusks)
Derived from the reference map by orthology, which does not show that the pathway is active here.
Only part of this genome's gene assignments is listed here.

## Genes
* 106073887: ubiquitin-conjugating enzyme E2 R [K02207; EC 2.3.2.23]
* 106055164: ubiquitin-large subunit ribosomal protein L40e [K02927]
* 106052552: uncharacterized protein LOC106052552 [K02977]
* 106052615: ubiquitin-40S ribosomal protein S27a [K02977]
* 106074681: S-phase kinase-associated protein 1 [K03094]
* 106052739: LOW QUALITY PROTEIN: ubiquitin-like modifier-activating enzyme 1 [K03178; EC 6.2.1.45]
* 106079300: cullin 1 [K03347]
* 106078235: anaphase-promoting complex subunit 1-like [K03348]
* 106063225: anaphase-promoting complex subunit 2-like [K03349]
* 106080227: cell division cycle protein 27 homolog [K03350]
* 106050606: anaphase-promoting complex subunit 4-like [K03351]
* 106069521: anaphase-promoting complex subunit 5-like [K03352]
* 106063475: cell division cycle protein 16 homolog [K03353]
* 106052264: cell division cycle protein 23 homolog isoform X1 [K03355]
* 106071024: anaphase-promoting complex subunit 10-like isoform X1 [K03357]
* 106060561: anaphase-promoting complex subunit 11-like [K03358]
* 106061133: F-box and WD-40 domain protein CDC4 [K03361]
* 106061116: F-box\/WD repeat-containing protein 1A-like [K03362]
* 106058586: cell division cycle protein 20 homolog [K03363]
* 106072659: cell division cycle protein 20 homolog [K03363]
* 106062100: cell division cycle 20-like protein 1, cofactor of APC complex [K03364]
* 106056385: LOW QUALITY PROTEIN: cullin-3-B-like [K03869]
* 106060611: cullin 2 [K03870]
* 106066147: von Hippel-Lindau disease tumor supressor [K03871]
* 106062246: transcription elongation factor B polypeptide 1 [K03872]
* 106074753: transcription elongation factor B polypeptide 2-like [K03873]
* 106052054: F-box and leucine-rich repeat protein 1 (S-phase kinase-associated protein 2) [K03875]
* 106052252: mitogen-activated protein kinase kinase kinase 1 [K04416; EC 2.7.11.25]
* 106071745: E3 ubiquitin-protein ligase SIAH1 [K04506; EC 2.3.2.27]
* 106068189: ubiquitin-conjugating enzyme E2 L3 [K04552; EC 2.3.2.23]
* 106066403: ubiquitin-conjugating enzyme E2 J2 [K04554; EC 2.3.2.23]
* 106078611: ubiquitin-conjugating enzyme E2 G2 [K04555; EC 2.3.2.23]
* 106076643: parkin [K04556; EC 2.3.2.31]
* 106056793: ubiquitin-conjugating enzyme (huntingtin interacting protein 2) [K04649; EC 2.3.2.23]
* 106055015: E3 ubiquitin ligase SMURF1/2 [K04678; EC 2.3.2.26]
* 106052457: E3 ubiquitin-protein ligase CBL [K04707; EC 2.3.2.27]
* 106051851: uncharacterized protein LOC106051851 isoform X1 [K04725; EC 2.3.2.27]
* 106052415: E3 ubiquitin-protein ligase XIAP-like isoform X1 [K04725; EC 2.3.2.27]
* 106069078: baculoviral IAP repeat-containing protein 2-like isoform X1 [K04725; EC 2.3.2.27]
* 106069084: E3 ubiquitin-protein ligase XIAP-like [K04725; EC 2.3.2.27]
* 106072706: baculoviral IAP repeat-containing protein 3-like [K04725; EC 2.3.2.27]
* 106075258: probable BOI-related E3 ubiquitin-protein ligase 2 isoform X1 [K04725; EC 2.3.2.27]
* 106076635: death-associated inhibitor of apoptosis 1-like [K04725; EC 2.3.2.27]
* 106068453: NEDD4-like E3 ubiquitin-protein ligase WWP1 [K05633; EC 2.3.2.26]
* 106077134: E3 ubiquitin-protein ligase Mdm2 [K06643; EC 2.3.2.27]
* 106061792: ubiquitin-conjugating enzyme E2 D3 [K06689; EC 2.3.2.23]
* 106078683: ubiquitin-conjugating enzyme E2-17 kDa-like [K06689; EC 2.3.2.23]
* 106073963: Rho-related BTB domain-containing protein 1/2 [K07868]
* 106069332: LOW QUALITY PROTEIN: polyubiquitin-B-like [K08770]
* 106056208: STIP1 homology and U-box containing protein 1 [K09561; EC 2.3.2.27]
* 106057429: DNA damage-binding protein 2-like [K10140]
* 106072026: E3 ubiquitin-protein ligase RFWD2 [K10143; EC 2.3.2.27]
* 106079584: RING finger and CHY zinc finger domain-containing protein 1 [K10144; EC 2.3.2.27]
* 106052685: F-box and WD-40 domain protein 8 [K10264]
* 106064882: F-box protein 4 [K10291]
* 106069388: kelch-like protein 31 [K10447]
* 106071251: kelch-like protein 9 [K10447]
* 106064979: DNA excision repair protein ERCC-8-like [K10570]
* 106053983: de-etiolated-1 [K10571]
* 106076447: ubiquitin-conjugating enzyme E2 A isoform X1 [K10573; EC 2.3.2.23]
* 106068387: ubiquitin-conjugating enzyme E2 G1 [K10575; EC 2.3.2.23]
* 106066001: ubiquitin-conjugating enzyme E2 H [K10576; EC 2.3.2.23]
* 106073237: ubiquitin-conjugating enzyme E2 I [K10577]
* 106078704: ubiquitin-conjugating enzyme E2 J1 [K10578; EC 2.3.2.23]
* 106059534: ubiquitin-conjugating enzyme E2 N-like [K10580; EC 2.3.2.23]
* 106050105: ubiquitin-conjugating enzyme E2 O [K10581; EC 2.3.2.24]
* 106051083: ubiquitin-conjugating enzyme E2 Q [K10582; EC 2.3.2.23]
* 106051652: ubiquitin-conjugating enzyme E2 S [K10583; EC 2.3.2.23]
* 106070903: ubiquitin-conjugating enzyme E2 Z [K10585; EC 2.3.2.23]
* 106056932: baculoviral IAP repeat-containing protein 6 (apollon) [K10586; EC 2.3.2.23]
* 106076436: ubiquitin-protein ligase E3 A [K10587; EC 2.3.2.26]
* 106067970: LOW QUALITY PROTEIN: ubiquitin-protein ligase E3B-like [K10588; EC 2.3.2.26]
* 106068940: ubiquitin-protein ligase E3 C [K10589; EC 2.3.2.26]
* 106069498: E3 ubiquitin-protein ligase TRIP12 [K10590; EC 2.3.2.26]
* 106053306: E3 ubiquitin-protein ligase HUWE1 [K10592; EC 2.3.2.26]
* 106060436: E3 ubiquitin-protein ligase EDD1 [K10593; EC 2.3.2.26]
* 106066440: E3 ubiquitin-protein ligase HERC2-like [K10595; EC 2.3.2.26]
* 106072299: ubiquitin conjugation factor E4 A [K10596; EC 2.3.2.27]
* 106061518: ubiquitin conjugation factor E4 B [K10597; EC 2.3.2.27]
* 106062489: peptidyl-prolyl cis-trans isomerase-like 2 [K10598; EC 5.2.1.8]
* 106070288: pre-mRNA-processing factor 19-like [K10599; EC 2.3.2.27]
* 106069116: U-box domain-containing protein 5 [K10600; EC 2.3.2.27]
* 106056865: E3 ubiquitin-protein ligase synoviolin [K10601; EC 2.3.2.27]
* 106059897: E3 ubiquitin-protein ligase FANCL-like [K10606; EC 2.3.2.27]
* 106068148: tripartite motif-containing protein 37 [K10608; EC 2.3.2.27]
* 106069540: cullin-4A-like [K10609]
* 106052815: DNA damage-binding protein 1-like [K10610]
* 106066497: RING-box protein 2 [K10611]
* 106059911: cullin-5-like [K10612]
* 106062766: E3 ubiquitin-protein ligase HERC4 [K10615; EC 2.3.2.26]
* 106067859: ubiquitin-like 1-activating enzyme E1 A [K10684; EC 6.2.1.45]
* 106051925: ubiquitin-like 1-activating enzyme E1 B [K10685; EC 6.2.1.45]
* 106080113: NEDD8-activating enzyme E1 [K10686; EC 6.2.1.64]
* 106073966: ubiquitin-conjugating enzyme E2 F [K10687; EC 2.3.2.34]
* 106066127: ubiquitin-conjugating enzyme E2 W [K10688; EC 2.3.2.23, 2.3.2.25]
* 106078516: ubiquitin-activating enzyme E1-like protein 2 [K10699; EC 6.2.1.45]
* 106066651: ubiquitin-conjugating enzyme E2 E [K20217; EC 2.3.2.23]
* 106054728: anaphase-promoting complex subunit 15B-like [K25228]

Name of this pathway: Ubiquitin mediated proteolysis - Biomphalaria glabrata (bloodfluke planorb)
KEGG pathway bgt04120
Class: Genetic Information Processing > Folding, sorting and degradation

Protein ubiquitination plays an important role in eukaryotic cellular processes. It mainly functions as a signal for 26S proteasome dependent protein degradation. The addition of ubiquitin to proteins being degraded is performed by a reaction cascade consisting of three enzymes, named E1 (ubiquitin activating enzyme), E2 (ubiquitin conjugating enzyme), and E3 (ubiquitin ligase). Each E3 has specificity to its substrate, or proteins to be targeted by ubiquitination. Many E3s are discovered in eukaryotes and they are classified into four types: HECT type, U-box type, single RING-finger type, and multi-subunit RING-finger type. Multi-subunit RING-finger E3s are exemplified by cullin-Rbx E3s and APC/C. They consist of a RING-finger-containing subunit (RBX1 or RBX2) that functions to bind E2s, a scaffold-like cullin molecule, adaptor proteins, and a target recognizing subunit that binds substrates.
